Tyrosine Biosynthesis (PW407954)

Organism: Methylococcus capsulatus
Category: Metabolic
Propagated by homology from PW000806

Summary
Tyrosine is one of the amino acid used in protein synthesis. The tyrosine biosynthesis pathways is connected with the chorismate biosynthesis pathway. Chorismate biosynthesis produce the chorismate, which can further be converted to prephenate by T-protein. Combined with cofactor, NAD, prephenate has been further converted to 4-Hydroxyphenylpyruvic acid by T-protein with generated NADH and carbon dioxide. Tyrosine aminotransferase catalyzes 4-Hydroxyphenylpyruvic acid to tyrosine, and also converts glutamic acid to oxoglutaric acid. Tyrosine will be further catalyzed into various molecules such as 2-iminoacetate, p-Cresol, 5'Deoxyadenosine and L-Methionine; or it will be exported from cell via the lysine exporter.

Compounds and other labels in the diagram
2-iminoacetate; 4-Hydroxyphenylpyruvic acid; 5'-Deoxyadenosine; Chorismate; L-Glutamic acid; L-Methionine; L-Tyrosine; NAD; NADH; NADP; NADPH; O-Phosphotyrosine; Oxoglutaric acid; p-Cresol; Prephenate; S-Adenosylmethionine